PIM3
Organism: Homo sapiens
Modification: phosphorylation
Evidence: text mining, prediction, high-throughput screens or automatic expansion of pathway diagrams; not curated as such by hand; the effect may be indirect
Protein name: Serine/threonine-protein kinase pim-3

Proteins and sites reported downstream:
BAD: Ser134 [RLIMS-P; PMID 16403219]; Thr137 [RLIMS-P; PMID 16403219]
CDKN1B: Thr198 [REACH, Sparser; PMID 21062737]